Fatty acid degradation - Chelativorans sp. AA-79
KEGG pathway chea00071
Organism: Chelativorans sp. AA-79 (Prokaryotes > Bacteria > Alphaproteobacteria > Chelativorans)
Genes are placed on KEGG's reference pathway by orthology. The organism may not use every step.
Class: Metabolism > Lipid metabolism

beta-Oxidation (module M00087, partly present):
1) Palmitoyl-CoA => trans-Hexadec-2-enoyl-CoA. Palmitoyl-CoA + FAD <=> trans-Hexadec-2-enoyl-CoA + FADH2 (R01279, EC 1.3.8.7, 1.3.99.-). Catalysed by acyl-CoA dehydrogenase: PVE73_18565, PVE73_27545, PVE73_27580, PVE73_27635, PVE73_01470; acyl-CoA dehydrogenase: PVE73_03805.
2) trans-Hexadec-2-enoyl-CoA <=> (S)-3-Hydroxyhexadecanoyl-CoA. (S)-3-Hydroxyhexadecanoyl-CoA <=> trans-Hexadec-2-enoyl-CoA + H2O (R04738, EC 4.2.1.17). Catalysed by enoyl-CoA hydratase: PVE73_25860; 3-hydroxyacyl-CoA dehydrogenase / enoyl-CoA hydratase / 3-hydroxybutyryl-CoA epimerase: PVE73_10995, PVE73_24100.
3) (S)-3-Hydroxyhexadecanoyl-CoA <=> 3-Oxopalmitoyl-CoA. (S)-3-Hydroxyhexadecanoyl-CoA + NAD+ <=> 3-Oxopalmitoyl-CoA + NADH + H+ (R04737, EC 1.1.1.35). Catalysed by 3-hydroxyacyl-CoA dehydrogenase / enoyl-CoA hydratase / 3-hydroxybutyryl-CoA epimerase: PVE73_10995, PVE73_24100; 3-hydroxyacyl-CoA dehydrogenase: PVE73_22005, PVE73_23850.
4) 3-Oxopalmitoyl-CoA <=> Tetradecanoyl-CoA + Acetyl-CoA. Reaction R03991. No gene is listed for this step.
5) Tetradecanoyl-CoA => trans-Tetradec-2-enoyl-CoA. Tetradecanoyl-CoA + FAD <=> trans-Tetradec-2-enoyl-CoA + FADH2 (R03990, EC 1.3.8.7, 1.3.99.-). Catalysed by acyl-CoA dehydrogenase: PVE73_18565, PVE73_27545, PVE73_27580, PVE73_27635, PVE73_01470; acyl-CoA dehydrogenase: PVE73_03805.
6) trans-Tetradec-2-enoyl-CoA <=> (S)-3-Hydroxytetradecanoyl-CoA. (S)-3-Hydroxytetradecanoyl-CoA <=> trans-Tetradec-2-enoyl-CoA + H2O (R04740, EC 4.2.1.17). Catalysed by enoyl-CoA hydratase: PVE73_25860; 3-hydroxyacyl-CoA dehydrogenase / enoyl-CoA hydratase / 3-hydroxybutyryl-CoA epimerase: PVE73_10995, PVE73_24100.
7) (S)-3-Hydroxytetradecanoyl-CoA <=> 3-Oxotetradecanoyl-CoA. (S)-3-Hydroxytetradecanoyl-CoA + NAD+ <=> 3-Oxotetradecanoyl-CoA + NADH (R04739, EC 1.1.1.35). Catalysed by 3-hydroxyacyl-CoA dehydrogenase / enoyl-CoA hydratase / 3-hydroxybutyryl-CoA epimerase: PVE73_10995, PVE73_24100; 3-hydroxyacyl-CoA dehydrogenase: PVE73_22005, PVE73_23850.
8) 3-Oxotetradecanoyl-CoA <=> Lauroyl-CoA + Acetyl-CoA. Reaction R03858. No gene is listed for this step.
9) Lauroyl-CoA => 2-trans-Dodecenoyl-CoA. Lauroyl-CoA + FAD <=> 2-trans-Dodecenoyl-CoA + FADH2 (R03857, EC 1.3.8.7, 1.3.99.-). Catalysed by acyl-CoA dehydrogenase: PVE73_18565, PVE73_27545, PVE73_27580, PVE73_27635, PVE73_01470; acyl-CoA dehydrogenase: PVE73_03805.
10) 2-trans-Dodecenoyl-CoA <=> (S)-3-Hydroxydodecanoyl-CoA. (S)-3-Hydroxydodecanoyl-CoA <=> 2-trans-Dodecenoyl-CoA + H2O (R04170, EC 4.2.1.17). Catalysed by enoyl-CoA hydratase: PVE73_25860; 3-hydroxyacyl-CoA dehydrogenase / enoyl-CoA hydratase / 3-hydroxybutyryl-CoA epimerase: PVE73_10995, PVE73_24100.
11) (S)-3-Hydroxydodecanoyl-CoA <=> 3-Oxododecanoyl-CoA. (S)-3-Hydroxydodecanoyl-CoA + NAD+ <=> 3-Oxododecanoyl-CoA + NADH + H+ (R04741, EC 1.1.1.35). Catalysed by 3-hydroxyacyl-CoA dehydrogenase / enoyl-CoA hydratase / 3-hydroxybutyryl-CoA epimerase: PVE73_10995, PVE73_24100; 3-hydroxyacyl-CoA dehydrogenase: PVE73_22005, PVE73_23850.
12) 3-Oxododecanoyl-CoA <=> Decanoyl-CoA + Acetyl-CoA. Reaction R04742. No gene is listed for this step.
13) Decanoyl-CoA => trans-Dec-2-enoyl-CoA. Decanoyl-CoA + FAD <=> trans-Dec-2-enoyl-CoA + FADH2 (R04754, EC 1.3.8.7, 1.3.99.-). Catalysed by acyl-CoA dehydrogenase: PVE73_18565, PVE73_27545, PVE73_27580, PVE73_27635, PVE73_01470; acyl-CoA dehydrogenase: PVE73_03805.
14) trans-Dec-2-enoyl-CoA <=> (S)-Hydroxydecanoyl-CoA. (S)-Hydroxydecanoyl-CoA <=> trans-Dec-2-enoyl-CoA + H2O (R04744, EC 4.2.1.17). Catalysed by enoyl-CoA hydratase: PVE73_25860; 3-hydroxyacyl-CoA dehydrogenase / enoyl-CoA hydratase / 3-hydroxybutyryl-CoA epimerase: PVE73_10995, PVE73_24100.
15) (S)-Hydroxydecanoyl-CoA <=> 3-Oxodecanoyl-CoA. (S)-Hydroxydecanoyl-CoA + NAD+ <=> 3-Oxodecanoyl-CoA + NADH + H+ (R04743, EC 1.1.1.35). Catalysed by 3-hydroxyacyl-CoA dehydrogenase: PVE73_22005, PVE73_23850.
16) 3-Oxodecanoyl-CoA <=> Octanoyl-CoA + Acetyl-CoA. Reaction R03778. No gene is listed for this step.
17) Octanoyl-CoA => trans-Oct-2-enoyl-CoA. Octanoyl-CoA + FAD <=> trans-Oct-2-enoyl-CoA + FADH2 (R03777, EC 1.3.8.7, 1.3.99.-). Catalysed by acyl-CoA dehydrogenase: PVE73_18565, PVE73_27545, PVE73_27580, PVE73_27635, PVE73_01470; acyl-CoA dehydrogenase: PVE73_03805.
18) trans-Oct-2-enoyl-CoA <=> (S)-3-Hydroxyoctanoyl-CoA. (S)-3-Hydroxyoctanoyl-CoA <=> trans-Oct-2-enoyl-CoA + H2O (R04746, EC 4.2.1.17). Catalysed by enoyl-CoA hydratase: PVE73_25860; 3-hydroxyacyl-CoA dehydrogenase / enoyl-CoA hydratase / 3-hydroxybutyryl-CoA epimerase: PVE73_10995, PVE73_24100.
19) (S)-3-Hydroxyoctanoyl-CoA <=> 3-Oxooctanoyl-CoA. (S)-3-Hydroxyoctanoyl-CoA + NAD+ <=> 3-Oxooctanoyl-CoA + NADH + H+ (R04745, EC 1.1.1.35). Catalysed by 3-hydroxyacyl-CoA dehydrogenase / enoyl-CoA hydratase / 3-hydroxybutyryl-CoA epimerase: PVE73_10995, PVE73_24100; 3-hydroxyacyl-CoA dehydrogenase: PVE73_22005, PVE73_23850.
20) 3-Oxooctanoyl-CoA <=> Hexanoyl-CoA + Acetyl-CoA. Reaction R04747. No gene is listed for this step.
21) Hexanoyl-CoA => trans-Hex-2-enoyl-CoA. Hexanoyl-CoA + FAD <=> trans-Hex-2-enoyl-CoA + FADH2 (R04751, EC 1.3.8.7, 1.3.99.-). Catalysed by acyl-CoA dehydrogenase: PVE73_18565, PVE73_27545, PVE73_27580, PVE73_27635, PVE73_01470; acyl-CoA dehydrogenase: PVE73_03805.
22) trans-Hex-2-enoyl-CoA <=> (S)-Hydroxyhexanoyl-CoA. (S)-Hydroxyhexanoyl-CoA <=> trans-Hex-2-enoyl-CoA + H2O (R04749, EC 4.2.1.17). Catalysed by enoyl-CoA hydratase: PVE73_25860; 3-hydroxyacyl-CoA dehydrogenase / enoyl-CoA hydratase / 3-hydroxybutyryl-CoA epimerase: PVE73_10995, PVE73_24100.
23) (S)-Hydroxyhexanoyl-CoA <=> 3-Oxohexanoyl-CoA. (S)-Hydroxyhexanoyl-CoA + NAD+ <=> 3-Oxohexanoyl-CoA + NADH + H+ (R04748, EC 1.1.1.35). Catalysed by 3-hydroxyacyl-CoA dehydrogenase / enoyl-CoA hydratase / 3-hydroxybutyryl-CoA epimerase: PVE73_10995, PVE73_24100; 3-hydroxyacyl-CoA dehydrogenase: PVE73_22005, PVE73_23850.
24) 3-Oxohexanoyl-CoA <=> Butanoyl-CoA + Acetyl-CoA. Acetyl-CoA + Butanoyl-CoA <=> CoA + 3-Oxohexanoyl-CoA (R01177, EC 2.3.1.9). Catalysed by acetyl-CoA C-acetyltransferase: PVE73_02595, PVE73_10990, PVE73_24105, PVE73_00995.
25) Butanoyl-CoA => Crotonoyl-CoA. Butanoyl-CoA + FAD <=> FADH2 + Crotonoyl-CoA (R01175, EC 1.3.8.7, 1.3.99.-). Catalysed by acyl-CoA dehydrogenase: PVE73_18565, PVE73_27545, PVE73_27580, PVE73_27635, PVE73_01470; acyl-CoA dehydrogenase: PVE73_03805.
26) Crotonoyl-CoA <=> (S)-3-Hydroxybutanoyl-CoA. (S)-3-Hydroxybutanoyl-CoA <=> Crotonoyl-CoA + H2O (R03026, EC 4.2.1.17). Catalysed by enoyl-CoA hydratase: PVE73_25860; 3-hydroxyacyl-CoA dehydrogenase / enoyl-CoA hydratase / 3-hydroxybutyryl-CoA epimerase: PVE73_10995, PVE73_24100.
27) (S)-3-Hydroxybutanoyl-CoA <=> Acetoacetyl-CoA. (S)-3-Hydroxybutanoyl-CoA + NAD+ <=> Acetoacetyl-CoA + NADH + H+ (R01975, EC 1.1.1.35). Catalysed by 3-hydroxyacyl-CoA dehydrogenase / enoyl-CoA hydratase / 3-hydroxybutyryl-CoA epimerase: PVE73_10995, PVE73_24100; 3-hydroxyacyl-CoA dehydrogenase: PVE73_22005, PVE73_23850.
28) Acetoacetyl-CoA <=> Acetyl-CoA. 2 Acetyl-CoA <=> CoA + Acetoacetyl-CoA (R00238, EC 2.3.1.9). Catalysed by acetyl-CoA C-acetyltransferase: PVE73_02595, PVE73_10990, PVE73_24105, PVE73_00995.

Further reactions:
- Hexadecanoic acid <=> Palmitoyl-CoA. ATP + Hexadecanoic acid + CoA <=> AMP + Palmitoyl-CoA + Diphosphate (R01280, EC 6.2.1.3). Catalysed by long-chain-fatty-acid---CoA ligase: PVE73_00055, PVE73_01355, PVE73_01575, PVE73_06595.
- (S)-3-Hydroxybutanoyl-CoA <=> (R)-3-Hydroxybutanoyl-CoA (R03276, EC 5.1.2.3). Catalysed by 3-hydroxyacyl-CoA dehydrogenase / enoyl-CoA hydratase / 3-hydroxybutyryl-CoA epimerase: PVE73_10995, PVE73_24100.
- Glutaryl-CoA => Crotonoyl-CoA. Glutaryl-CoA + FAD <=> FADH2 + Crotonoyl-CoA + CO2 (R02487, EC 1.3.8.6). Catalysed by glutaryl-CoA dehydrogenase: PVE73_05940.
- Primary alcohol <=> Aldehyde. Primary alcohol + NAD+ <=> Aldehyde + NADH + H+ (R00623, EC 1.1.1.1). Catalysed by alcohol dehydrogenase: PVE73_11195; S-(hydroxymethyl)glutathione dehydrogenase / alcohol dehydrogenase: PVE73_05620.
- Aldehyde <=> Fatty acid. Aldehyde + NAD+ + H2O <=> Fatty acid + NADH + H+ (R00631, EC 1.2.1.3). Catalysed by aldehyde dehydrogenase (NAD+): PVE73_22225, PVE73_22615, PVE73_23460.
- Oxidized rubredoxin => Reduced rubredoxin. 2 Reduced rubredoxin + NAD+ + H+ <=> 2 Oxidized rubredoxin + NADH (R02000, EC 1.18.1.3). Catalysed by 3-phenylpropionate/trans-cinnamate dioxygenase ferredoxin reductase component: PVE73_20330.

Modules complete in this genome:
- beta-Oxidation, acyl-CoA synthesis (M00086)
